# Ercc8
Organism: Mus musculus (translated from human by orthology)
Identifier: Q8CFD5
Protein name: DNA excision repair protein ERCC-8

Regulation collected from pathway and interaction resources:
1. Transcription factors without a cited paper, each regulates transcription of Ercc8: E2f1 [PAZAR, RegNetwork, TRED, DoRothEA confidence A]
2. Binding partners, no direction known: Cbr1 [HPRD, SPIKE; PMID 16169070]; Cbr1b [HPRD, SPIKE; PMID 16169070]; Cul4a [HINT, InnateDB; PMID 16751180, 16949367, 34526721, 21145461]; Ddb1 [BioGRID, HINT, HPRD, Lit-BM-17; PMID 22232169, 16751180, 16949367, 22118460, 29531219, 34526721, 35271311, 12732143, 17392787, 22902626, 26826127]; Fos [KEGG]; Gtf2h2 [DIP, HPRD, SPIKE; PMID 7664335]; Pou1f1 [KEGG]; Slc20a1 [KEGG]; Uqcrq [HPRD, SPIKE; PMID 16169070]